A KEGG organism pathway
Organism: Allobosea vestrisii (Prokaryotes > Bacteria > Alphaproteobacteria > Allobosea)
Projected from a reference pathway through KEGG orthologs, so not all of it need apply to this organism.

Genes:
recJ (QO058_01060): single-stranded-DNA-specific exonuclease RecJ [K07462; EC 3.1.-.-]
ssb (QO058_27620): single-stranded DNA-binding protein [K03111]
recF (QO058_16515): DNA replication/repair protein RecF [K03629]
recO (QO058_26940): DNA repair protein RecO [K03584]
recR (QO058_18255): recombination mediator RecR [K06187]
recA (QO058_04875): recombinase RecA [K03553]
polA (QO058_17230): DNA polymerase I [K02335; EC 2.7.7.7]
ruvA (QO058_07330): Holliday junction branch migration protein RuvA [K03550]
ruvB (QO058_07320): Holliday junction branch migration DNA helicase RuvB [K03551; EC 5.6.2.4]
ruvC (QO058_07340): crossover junction endodeoxyribonuclease RuvC [K01159; EC 3.1.21.10]
recG (QO058_01680): ATP-dependent DNA helicase RecG [K03655; EC 5.6.2.4]
dnaE (QO058_02020): DNA polymerase III subunit alpha [K02337; EC 2.7.7.7]
dnaN (QO058_16520): DNA polymerase III subunit beta [K02338; EC 2.7.7.7]
QO058_18265: DNA polymerase III subunit gamma/tau [K02343; EC 2.7.7.7]
holA (QO058_15935): DNA polymerase III subunit delta [K02340; EC 2.7.7.7]
QO058_01615: DNA polymerase III subunit delta' [K02341; EC 2.7.7.7]
dnaQ (QO058_16005): DNA polymerase III subunit epsilon [K02342; EC 2.7.7.7]
QO058_00455: DNA polymerase III subunit chi [K02339; EC 2.7.7.7]
QO058_14950: primosomal protein N' [K04066; EC 5.6.2.4]

This pathway is Homologous recombination - Allobosea vestrisii.
KEGG pathway bves03440
Class: Genetic Information Processing > Replication and repair

Homologous recombination (HR) is essential for the accurate repair of DNA double-strand breaks (DSBs), potentially lethal lesions. HR takes place in the late S-G2 phase of the cell cycle and involves the generation of a single-stranded region of DNA, followed by strand invasion, formation of a Holliday junction, DNA synthesis using the intact strand as a template, branch migration and resolution. It is investigated that RecA/Rad51 family proteins play a central role. The breast cancer susceptibility protein Brca2 and the RecQ helicase BLM (Bloom syndrome mutated) are tumor suppressors that maintain genome integrity, at least in part, through HR.
